AMP biosynthesis via de novo pathway in Grosmannia clavigera kw1407

Class: Purine metabolism. Proteins placed by automatic annotation (unreviewed entries).

Sub-pathway: AMP from IMP
Step 1 of 2: adenylosuccinate synthase (EC 6.3.4.4). Genes: CMQ_7194 (F0XPH4)
  IMP + L-aspartate + GTP = N(6)-(1,2-dicarboxyethyl)-AMP + GDP + phosphate + 2 H(+) [RHEA:15753]
